PRDM1: predicted functional interactions
Reactome functional interaction network. Organism: Homo sapiens.

- PRDM1 has a predicted functional interaction (classifier score) with BCL6 (0.88), ZBTB32 (0.95).